SRGAP2C: predicted functional interactions
Reactome functional interaction network. Organism: Homo sapiens.

SRGAP2C has a predicted functional interaction (classifier score) with SRGAP2 (0.91).